ACSL3
Organism: Homo sapiens
Evidence: text mining, prediction, high-throughput screens or automatic expansion of pathway diagrams; not curated as such by hand
Identifier: O95573
Protein name: Fatty acid CoA ligase Acsl3

Text-mined or predicted regulation:
- ESR1 (Estrogen receptor) regulates transcription of ACSL3 [HTRIdb, PAZAR, DoRothEA confidence D; PMID 18414489]
- Transcription factors without a cited paper, each regulates transcription of ACSL3: ARID2, ARID3A, CEBPB, CEBPG, ESRRA, FOSL1, FOXA2, GATA6, HMBOX1, IKZF1, JUND, MEF2B, MEIS2, MYBL2, NR1H2, NR2F6, SOX6, STAT3, ZEB2, ZNF644, ZNF750 [ReMap, DoRothEA confidence D]; CEBPA, FOS, FOXP1 [PAZAR, ReMap, DoRothEA confidence B]; CTCF, ETS1, FOXA1, GATA2, GATA3, HNF4A, MITF, STAT1, TAL1, TFAP2C, TP53 [PAZAR, DoRothEA confidence D]; E2F4 [HOCOMOCO, PAZAR, DoRothEA confidence C]; FOSL2, GABPA, TAF1 [ENCODE-proximal]; POU2F1, TFAP2A [RegNetwork, TRED, DoRothEA confidence D]; SREBF1 [ENCODE-proximal, ReMap, DoRothEA confidence D]